Transport of the SLBP independent Mature mRNA

Organism: Canis familiaris
Source: Reactome R-CFA-159227

Inferred computationally, by protein orthology, from the curated human pathway; names of forms and residue numbers follow that pathway's proteins.

Part of: Transport of Mature mRNAs Derived from Intronless Transcripts

Steps in order:

Step 1. Docking of Mature Histone mRNA complex:TAP at the NPC
Inputs: NXF1 + Mature intronless transcript derived Histone pre-mRNA:CBC complex + ALYREF
Outputs: Cap Binding Complex (CBC) + Mature Intronless Transcript Derived Histone mRNA:TAP:Aly/Ref complex
Compartment: nucleoplasm
Activators (+): Nuclear Pore Complex (NPC) [nuclear envelope]
Where:
  Mature intronless transcript derived Histone pre-mRNA:CBC complex = complex of Cap Binding Complex (CBC), Mature Intronless transcript derived Histone mRNA
  Cap Binding Complex (CBC) = complex of A0A8I3PC57, NCBP1
  Mature Intronless Transcript Derived Histone mRNA:TAP:Aly/Ref complex = complex of NXF1, Mature Intronless transcript derived Histone mRNA, ALYREF
  Nuclear Pore Complex (NPC) = complex of 16 NUP188, 16 Ghost homologue of SEH1L-2, 8 RANBP2, 32 NUP50, 48 Ghost homologue of RAE1, 8 NUP214, 16 NUP42, 16 TPR, 32 NUP88, 16 NUP210, 32 Nup93 complex, 8 NUP153, 16 POM121C, 32 Nup107-160 complex, 32 Nup62 Complex, 8 NUP98-4, 8 AAAS(1-546), 32 NDC1
  Nup93 complex = complex of NUP205, NUP93, NUP155, NUP35
  Nup107-160 complex = complex of NUP37, NUP85, NUP43, NUP107, Ghost homologue of SEH1L-1, NUP160, SEC13, NUP98-5, NUP133
  Nup62 Complex = complex of NUP58-1, NUP62, NUP54
PMID: 2017161
Follows, from another pathway: Cleavage of the 3'-end of the Histone Pre-mRNA (in RNA Polymerase II Transcription Termination)
Next: step 2

Step 2. Transport of the Mature Intronless Transcript Derived Histone mRNA:TAP:Aly/Ref Complex through the NPC
Inputs: Mature Intronless Transcript Derived Histone mRNA:TAP:Aly/Ref complex [nucleoplasm]
Outputs: Mature Intronless Transcript Derived Histone mRNA:TAP:Aly/Ref Complex [cytosol]
Activators (+): Nuclear Pore Complex (NPC) [nuclear envelope]
Where:
  Mature Intronless Transcript Derived Histone mRNA:TAP:Aly/Ref Complex = complex of NXF1, Mature intronless transcript derived Histone mRNA, ALYREF
PMID: 2017161, 23804756
Next: step 3

Step 3. Release of the SLBP independent Histone mRNA from the NPC
Inputs: Mature Intronless Transcript Derived Histone mRNA:TAP:Aly/Ref Complex + Homologues of EIF4E
Outputs: NXF1 + ALYREF + Mature SLBP independent Histone mRNA:eIF4E complex
Compartment: cytosol
Activators (+): Nuclear Pore Complex (NPC) [nuclear envelope]
Where:
  Homologues of EIF4E = any of LOC119866572, EIF4E
  Mature SLBP independent Histone mRNA:eIF4E complex = complex of Homologues of EIF4E, Mature intronless transcript derived Histone mRNA
PMID: 12003494, 22732409, 20129943

Members (33): A0A8I3PC57, AAAS, ALYREF, EIF4E, LOC119866572, NCBP1, NDC1, NUP107, NUP133, NUP153, NUP155, NUP160, NUP188, NUP205, NUP210, NUP214, NUP35, NUP37, NUP42, NUP43, NUP50, NUP54, NUP58, NUP62, NUP85, NUP88, NUP93, NUP98, NXF1, POM121C, RANBP2, SEC13, TPR